# Multi-process regulation > phosphatidylinositol and inositol phosphate system > degradation > SAC phosphoinositide phosphatase activities > SAC-group-III phosphoinositide phosphatase

Organism: Aquilegia oxysepala
Source: MapMan bin assignment (PLAZA 5.0)

Genes assigned to this bin (1):
- Aqoxy1G02097

Identifier: 27.5.2.7.3
Parent bin: Multi-process regulation > phosphatidylinositol and inositol phosphate system > degradation > SAC phosphoinositide phosphatase activities
